Glutathione metabolism - Staphylococcus lugdunensis HKU09-01
KEGG pathway slg00480
Organism: Staphylococcus lugdunensis HKU09-01 (Prokaryotes > Bacteria > Bacilli > Staphylococcus)
Derived from the reference map by orthology, which does not show that the pathway is active here.
Class: Metabolism > Metabolism of other amino acids

[Reactions]
- 5-Oxoproline => L-Glutamate. ATP + 5-Oxoproline + 2 H2O <=> ADP + Orthophosphate + L-Glutamate (R00251, EC 3.5.2.9). Catalysed by 5-oxoprolinase (ATP-hydrolysing) subunit A: SLGD_01314.
- Glutathione => Glutathione disulfide. Hydrogen peroxide + 2 Glutathione <=> Glutathione disulfide + 2 H2O (R00274, EC 1.11.1.9). Catalysed by glutathione peroxidase: SLGD_01586.
- Glutathione => Cys-Gly + L-Glutamate. Glutathione + H2O <=> Cys-Gly + L-Glutamate (R00494, EC 3.4.19.13). Catalysed by gamma-glutamyltranspeptidase / glutathione hydrolase: SLGD_00466.
- Cys-Gly => Glycine + L-Cysteine. Cys-Gly + H2O <=> L-Cysteine + Glycine (R00899, EC 3.4.11.1). Catalysed by leucyl aminopeptidase: SLGD_01917.
- Glutathione + L-Amino acid => (5-L-Glutamyl)-L-amino acid + Cys-Gly. Glutathione + L-Amino acid <=> Cys-Gly + (5-L-Glutamyl)-L-amino acid (R01262, EC 2.3.2.2). Catalysed by gamma-glutamyltranspeptidase / glutathione hydrolase: SLGD_00466.
- R-S-Glutathione => R-S-Cysteinylglycine + L-Glutamate. R-S-Glutathione + H2O <=> R-S-Cysteinylglycine + L-Glutamate (R03916, EC 2.3.2.2). Catalysed by gamma-glutamyltranspeptidase / glutathione hydrolase: SLGD_00466.
- R-S-Cysteinylglycine => S-Substituted L-cysteine + Glycine. R-S-Cysteinylglycine + H2O <=> S-Substituted L-cysteine + Glycine (R04951, EC 3.4.11.1). Catalysed by leucyl aminopeptidase: SLGD_01917.
- NADP+ => NADPH. Isocitrate + NADP+ <=> 2-Oxoglutarate + CO2 + NADPH + H+ (R00267, EC 1.1.1.42). Catalysed by isocitrate dehydrogenase: SLGD_01235.
- NADP+ => NADPH. 6-Phospho-D-gluconate + NADP+ <=> D-Ribulose 5-phosphate + CO2 + NADPH + H+ (R01528, EC 1.1.1.44). Catalysed by 6-phosphogluconate dehydrogenase: SLGD_01404.
- NADP+ => NADPH. beta-D-Glucose 6-phosphate + NADP+ <=> D-Glucono-1,5-lactone 6-phosphate + NADPH + H+ (R02736, EC 1.1.1.363, 1.1.1.49). Catalysed by glucose-6-phosphate 1-dehydrogenase: SLGD_01408.
- L-Ornithine => Putrescine. L-Ornithine <=> Putrescine + CO2 (R00670, EC 4.1.1.17). Catalysed by ornithine decarboxylase: SLGD_00246.
